Phospholipid metabolism in Bacillus gobiensis

Class: Lipid metabolism. Proteins placed by automatic annotation (unreviewed entries).

Member: acyl phosphate:glycerol-3-phosphate acyltransferase (EC 2.3.1.275). Genes: plsY (AM592_05830, A0A0M5JBB2)
  an acyl phosphate + sn-glycerol 3-phosphate = a 1-acyl-sn-glycero-3-phosphate + phosphate [RHEA:34075]
Member: phosphate acyltransferase (EC 2.3.1.274). Genes: plsX (AM592_05035, A0A0M4FW27)
  a fatty acyl-[ACP] + phosphate = an acyl phosphate + holo-[ACP] [RHEA:42292]
